Pathway: Osteoclast differentiation - Camelus ferus (Wild Bactrian camel)
KEGG pathway cfr04380
Organism: Camelus ferus (Wild Bactrian camel) (Eukaryotes > Animals > Mammals > Artiodactyla)
Genes are placed on KEGG's reference pathway by orthology. The organism may not use every step.
Class: Organismal Systems > Development and regeneration

The osteoclasts, multinucleared cells originating from the hematopoietic monocyte-macrophage lineage, are responsible for bone resorption. Osteoclastogenesis is mainly regulated by signaling pathways activated by RANK and immune receptors, whose ligands are expressed on the surface of osteoblasts. Signaling from RANK changes gene expression patterns through transcription factors like NFATc1 and characterizes the active osteoclast.

[Interactions and regulation (reference wiring, genes placed by orthology)]
Key: -> activation, -| inhibition, => induced expression, =| repressed expression, --- binding, -+- dissociation, ..> indirect effect, -/- lost interaction, ... state change.
CSF1 -> CSF1R
CSF1R -> GRB2; PIK3R2 group (PIK3R2, PIK3R1, PIK3CD, PIK3CB, PIK3CA, 102505690 [PIK3R1_2_3]) (indirect effect)
GRB2 -> MAPK1/MAPK3 (indirect effect)
PIK3R2 group -> AKT2 group (AKT2, AKT3, AKT1, 102519101 [AKT]) (indirect effect)
IFNG -> IFNGR1/IFNGR2
IFNGR1/IFNGR2 -> STAT1 (indirect effect)
STAT1 -| TRAF6/TRAF2 (indirect effect)
TRAF6/TRAF2 -> the complex of MAP3K7 + TAB1/TAB2
TRAF6/TRAF2 --- LCK/FYN; GAB2
TRAF6/TRAF2 -> RAC1; MAP3K14 (indirect effect)
LCK/FYN -> PIK3R2 group (indirect effect)
MAP3K14 -> CHUK (phosphorylation)
CHUK -> RELB/NFKB2 (phosphorylation)
RELB/NFKB2 => NFATC1; IFNB1
GAB2 --- PLCG2
RAC1 -> NOX1 group (NOX1, NCF2, NCF1, NCF4, 102509853 [CYBA])
IL1A/IL1B -> IL1R1
IL1R1 -> TRAF6/TRAF2 (indirect effect)
CYLD -| TRAF6/TRAF2
CYLD --- SQSTM1
SQSTM1 --- TRAF6/TRAF2
TNF -> TNFRSF1A
TNFRSF1A -> TRAF6/TRAF2
TGFB1/TGFB2 -> TGFBR1/TGFBR2
TNFRSF11B -| TNFSF11
TNFSF11 -> TNFRSF11A
TNFRSF11A -> TRAF6/TRAF2
TNFRSF11A -> BTK/TEC (indirect effect)
TNFRSF11A -> FCGR1A group (FCGR1A, 102517806 [FCGR2A], 102516047 [FCGR2B], 102516303 [FCGR3]); TYROBP (phosphorylation, indirect effect)
BTK/TEC -> PLCG2 (phosphorylation)
BTK/TEC --- BLNK/LCP2
BLNK/LCP2 --- PLCG2
FHL2 -| TRAF6/TRAF2
MAP3K7 -> MAP2K1; MAP2K6; MAP2K7 (phosphorylation, indirect effect)
MAP3K7 -> IKBKB (phosphorylation)
IKBKB phosphorylates NFKBIA
NFKBIA -+- NFKB1/RELA
NFKB1/RELA => NFATC1; IFNB1
MAP2K6 -> MAPK14 group (MAPK14, MAPK13, MAPK12, MAPK11) (phosphorylation)
MAPK14 group -> FOS group (FOS, FOSL1, FOSL2, FOSB, JUN, JUND, JUNB) (phosphorylation)
FOS group => NFATC1; IFNB1; CTSK; ACP5; CALCR; ITGB3
MAP2K7 -> MAPK8/MAPK10/MAPK9 (phosphorylation)
MAPK8/MAPK10/MAPK9 -> FOS group (phosphorylation)
the complex of OSCAR group (OSCAR, 102511408 [LILR], 102513032 [LILR], 102514167 [LILR], 102514254 [LILR], 106731079 [LILR], 116666008 [LILR], 116666015 [LILR]) + FCGR1A group --- SYK/102521769 [SYK]
SYK/102521769 [SYK] -> BLNK/LCP2 (phosphorylation)
the complex of TREM2 group (TREM2, SIRPA, 102515639 [SIRPA_B1_G], 106730357 [SIRPA_B1_G], 116657976 [SIRPA_B1_G], 116657977 [SIRPA_B1_G], 116657978 [SIRPA_B1_G]) + TYROBP --- SYK/102521769 [SYK]
Hydrogen peroxide -> MAPK14 group; MAPK8/MAPK10/MAPK9 (indirect effect)
PPP3CA group (PPP3CA, PPP3CB, PPP3CC, PPP3R2, PPP3R1) -> NFATC1 (dephosphorylation)
NFATC1 => CTSK; ACP5; CALCR; ITGB3
IFNB1 -> IFNAR1/IFNAR2
IFNAR1/IFNAR2 --- JAK1/TYK2
JAK1/TYK2 -> STAT1/STAT2 (phosphorylation)
STAT1/STAT2 --- IRF9
IRF9 -| FOS (indirect effect)
SOCS1/SOCS3 --- JAK1/TYK2
CAMK4 -> CREB1 (phosphorylation)
CREB1 => CTSK; ACP5; CALCR; ITGB3; FOS
PPARG => FOS

[Genes]
PIK3CD (102518643): LOW QUALITY PROTEIN: phosphatidylinositol 4,5-bisphosphate 3-kinase catalytic subunit delta isoform [K00922; EC 2.7.1.153]
PIK3CB (102519994): phosphatidylinositol 4,5-bisphosphate 3-kinase catalytic subunit beta isoform [K00922; EC 2.7.1.153]
PIK3CA (102523502): phosphatidylinositol 4,5-bisphosphate 3-kinase catalytic subunit alpha isoform [K00922; EC 2.7.1.153]
CTSK (102511322): cathepsin K [K01371; EC 3.4.22.38]
NFKB1 (102505905): nuclear factor NF-kappa-B p105 subunit isoform X1 [K02580]
102505690: phosphoinositide-3-kinase regulatory subunit alpha/beta/delta [K02649]
PIK3R2 (102513205): phosphatidylinositol 3-kinase regulatory subunit beta isoform X1 [K02649]
PIK3R1 (102520923): phosphatidylinositol 3-kinase regulatory subunit alpha isoform X2 [K02649]
TNF (102510424): tumor necrosis factor [K03156]
TNFRSF1A (102508884): tumor necrosis factor receptor superfamily member 1A isoform X1 [K03158]
TRAF2 (102511649): TNF receptor-associated factor 2 isoform X1 [K03173; EC 2.3.2.27]
TRAF6 (102520181): TNF receptor-associated factor 6 [K03175; EC 2.3.2.27]
PPP3CA (102505131): serine/threonine-protein phosphatase 2B catalytic subunit alpha isoform isoform X1 [K04348; EC 3.1.3.16]
PPP3CB (102513924): serine/threonine-protein phosphatase 2B catalytic subunit beta isoform isoform X1 [K04348; EC 3.1.3.16]
PPP3CC (102515660): serine/threonine-protein phosphatase 2B catalytic subunit gamma isoform isoform X1 [K04348; EC 3.1.3.16]
GRB2 (102515306): growth factor receptor-bound protein 2 [K04364]
MAP2K1 (102515937): dual specificity mitogen-activated protein kinase kinase 1 [K04368; EC 2.7.12.2]
MAPK1 (102517586): mitogen-activated protein kinase 1 [K04371; EC 2.7.11.24]
MAPK3 (102521659): mitogen-activated protein kinase 3 [K04371; EC 2.7.11.24]
FOS (102519397): proto-oncogene c-Fos [K04379]
IL1A (102521743): interleukin-1 alpha [K04383]
IL1R1 (102503597): interleukin-1 receptor type 1 [K04386]
TGFBR2 (102509744): TGF-beta receptor type-2 isoform X1 [K04388; EC 2.7.11.30]
RAC1 (102516893): ras-related C3 botulinum toxin substrate 1 isoform X1 [K04392]
TAB1 (102508813): TGF-beta-activated kinase 1 and MAP3K7-binding protein 1 [K04403]
TAB2 (102516031): TGF-beta-activated kinase 1 and MAP3K7-binding protein 2 isoform X1 [K04404]
MAP3K7 (102519538): mitogen-activated protein kinase kinase kinase 7 isoform X1 [K04427; EC 2.7.11.25]
MAP2K7 (102506459): dual specificity mitogen-activated protein kinase kinase 7 isoform X1 [K04431; EC 2.7.12.2]
MAP2K6 (102519784): dual specificity mitogen-activated protein kinase kinase 6 [K04433; EC 2.7.12.2]
MAPK8 (102503577): mitogen-activated protein kinase 8 isoform X1 [K04440; EC 2.7.11.24]
MAPK10 (102509448): mitogen-activated protein kinase 10 isoform X1 [K04440; EC 2.7.11.24]
MAPK9 (102518561): mitogen-activated protein kinase 9 isoform X1 [K04440; EC 2.7.11.24]
MAPK14 (102511078): mitogen-activated protein kinase 14 isoform X1 [K04441; EC 2.7.11.24]
MAPK13 (102511298): mitogen-activated protein kinase 13 isoform X1 [K04441; EC 2.7.11.24]
MAPK12 (102516847): mitogen-activated protein kinase 12 isoform X1 [K04441; EC 2.7.11.24]
MAPK11 (102519781): mitogen-activated protein kinase 11 [K04441; EC 2.7.11.24]
NFATC1 (102523589): nuclear factor of activated T-cells, cytoplasmic 1 isoform X1 [K04446]
JUN (102516943): transcription factor AP-1 [K04448]
JUND (116659012): transcription factor jun-D [K04449]
AKT2 (102503460): RAC-beta serine/threonine-protein kinase isoform X1 [K04456; EC 2.7.11.1]
AKT3 (102515350): RAC-gamma serine/threonine-protein kinase isoform X1 [K04456; EC 2.7.11.1]
102519101: RAC-gamma serine\/threonine-protein kinase-like [K04456; EC 2.7.11.1]
AKT1 (106729149): LOW QUALITY PROTEIN: RAC-alpha serine/threonine-protein kinase [K04456; EC 2.7.11.1]
MAP3K14 (102504523): mitogen-activated protein kinase kinase kinase 14 [K04466; EC 2.7.11.25]
CHUK (102503497): inhibitor of nuclear factor kappa-B kinase subunit alpha isoform X1 [K04467; EC 2.7.11.10]
NFKB2 (102515933): nuclear factor NF-kappa-B p100 subunit isoform X1 [K04469]
FOSL1 (102512107): fos-like antigen 1 [K04502]
IL1B (102521979): interleukin-1 beta [K04519]
CALCR (102520696): calcitonin receptor [K04576]
TGFBR1 (102522485): TGF-beta receptor type-1 isoform X1 [K04674; EC 2.7.11.30]
IFNG (102504614): interferon gamma [K04687]
IRF9 (102520142): interferon regulatory factor 9 [K04693]
SOCS1 (116657592): suppressor of cytokine signaling 1 [K04694]
SOCS3 (102518913): suppressor of cytokine signaling 3 [K04696]
NFKBIA (102519409): NF-kappa-B inhibitor alpha [K04734]
RELA (102506204): transcription factor p65 isoform X1 [K04735]
ITPR1 (102521814): inositol 1,4,5-trisphosphate receptor type 1 isoform X1 [K04958]
ITPR2 (102517295): inositol 1,4,5-trisphosphate receptor type 2 [K04959]
ITPR3 (102524078): inositol 1,4,5-trisphosphate receptor type 3 isoform X1 [K04960]
CSF1R (102513202): macrophage colony-stimulating factor 1 receptor [K05090; EC 2.7.10.1]
IFNAR1 (102523764): LOW QUALITY PROTEIN: interferon alpha/beta receptor 1 [K05130]
IFNAR2 (102518206): interferon alpha/beta receptor 2 [K05131]
IFNGR1 (102522759): interferon gamma receptor 1 isoform X1 [K05132]
IFNGR2 (102523264): interferon gamma receptor 2 isoform X1 [K05133]
TNFRSF11A (102523321): tumor necrosis factor receptor superfamily member 11A isoform X1 [K05147]
TNFRSF11B (102508939): tumor necrosis factor receptor superfamily member 11B [K05148]
IFNB1 (102513411): interferon beta [K05415]
CSF1 (102518652): macrophage colony-stimulating factor 1 isoform X2 [K05453]
TNFSF11 (102507742): tumor necrosis factor ligand superfamily member 11 [K05473]
FYN (102506492): tyrosine-protein kinase Fyn isoform X1 [K05703; EC 2.7.10.2]
ATP2A2 (102506121): LOW QUALITY PROTEIN: sarcoplasmic/endoplasmic reticulum calcium ATPase 2 [K05853; EC 7.2.2.10]
ATP2A1 (102507440): LOW QUALITY PROTEIN: sarcoplasmic/endoplasmic reticulum calcium ATPase 1 [K05853; EC 7.2.2.10]
ATP2A3 (102513364): sarcoplasmic/endoplasmic reticulum calcium ATPase 3 isoform X1 [K05853; EC 7.2.2.10]
SYK (102504839): tyrosine-protein kinase SYK isoform X1 [K05855; EC 2.7.10.2]
102521769: LOW QUALITY PROTEIN: tyrosine-protein kinase SYK-like [K05855; EC 2.7.10.2]
LCK (102507741): tyrosine-protein kinase Lck isoform X1 [K05856; EC 2.7.10.2]
PLCG2 (102514470): 1-phosphatidylinositol 4,5-bisphosphate phosphodiesterase gamma-2 isoform X1 [K05859; EC 3.1.4.11]
CAMK4 (102503715): calcium/calmodulin-dependent protein kinase type IV [K05869; EC 2.7.11.17]
CREB1 (102508765): cyclic AMP-responsive element-binding protein 1 isoform X1 [K05870]
PPP3R2 (106729683): calcineurin subunit B type 2 [K06268]
PPP3R1 (116669020): calcineurin subunit B type 1 [K06268]
102516303: low affinity immunoglobulin gamma Fc region receptor III isoform X1 [K06463]
102517806: low affinity immunoglobulin gamma Fc region receptor II-like isoform X1 [K06472]
ITGB3 (102512014): integrin beta-3 isoform X1 [K06493]
FCGR1A (102521148): high affinity immunoglobulin gamma Fc receptor I [K06498]
102511408: leukocyte immunoglobulin-like receptor subfamily B member 2 isoform X4 [K06512]
102513032: leukocyte immunoglobulin-like receptor subfamily A member 6 isoform X1 [K06512]
102514167: leukocyte immunoglobulin-like receptor subfamily B member 2 isoform X1 [K06512]
102514254: leukocyte immunoglobulin-like receptor subfamily A member 5 isoform X1 [K06512]
106731079: leukocyte immunoglobulin-like receptor subfamily A member 6 isoform X1 [K06512]
116666008: leukocyte immunoglobulin-like receptor subfamily B member 4 isoform X1 [K06512]
116666015: leukocyte immunoglobulin-like receptor subfamily A member 6 isoform X1 [K06512]
SIRPA (102513269): tyrosine-protein phosphatase non-receptor type substrate 1 [K06551]
102515639: signal-regulatory protein beta-1 isoform X1 [K06551]
106730357: signal-regulatory protein beta-1-like isoform X1 [K06551]
116657976: signal-regulatory protein beta-1-like isoform X1 [K06551]
116657977: LOW QUALITY PROTEIN: tyrosine-protein phosphatase non-receptor type substrate 1-like [K06551]
116657978: LOW QUALITY PROTEIN: tyrosine-protein phosphatase non-receptor type substrate 1-like [K06551]
IKBKB (102508142): inhibitor of nuclear factor kappa-B kinase subunit beta [K07209; EC 2.7.11.10]
IKBKG (102519782): NF-kappa-B essential modulator isoform X1 [K07210]
LCP2 (102510873): lymphocyte cytosolic protein 2 isoform X1 [K07361]
TEC (102513505): tyrosine-protein kinase Tec isoform X1 [K07364; EC 2.7.10.2]
BTK (102521853): tyrosine-protein kinase BTK [K07370; EC 2.7.10.2]
BLNK (102504533): B-cell linker protein [K07371]
TYROBP (102509258): TYRO protein tyrosine kinase binding protein [K07992]
NOX1 (102514861): NADPH oxidase 1 isoform X2 [K08008]
102509853: cytochrome b-245, alpha polypeptide [K08009]
NCF2 (102511856): neutrophil cytosol factor 2 [K08010]
NCF1 (102503581): neutrophil cytosol factor 1 [K08011]
NCF4 (102521553): neutrophil cytosolic factor 4 [K08012]
GAB2 (102518228): GRB2-associated-binding protein 2 isoform X1 [K08091]
PPARG (102516350): peroxisome proliferator-activated receptor gamma isoform X1 [K08530]
CYLD (102504764): ubiquitin carboxyl-terminal hydrolase CYLD isoform X1 [K08601; EC 3.4.19.12]
JUNB (116659034): transcription factor jun-B [K09028]
FOSB (102521661): protein FosB [K09029]
FOSL2 (102520388): fos-like antigen 2 [K09030]
RELB (102506513): LOW QUALITY PROTEIN: transcription factor RelB [K09253]
SPI1 (102512798): transcription factor PU.1 isoform X1 [K09438]
MITF (102513508): microphthalmia-associated transcription factor isoform X1 [K09455]
JAK1 (102519873): tyrosine-protein kinase JAK1 [K11217; EC 2.7.10.2]
TYK2 (102509319): non-receptor tyrosine-protein kinase TYK2 isoform X1 [K11219; EC 2.7.10.2]
STAT1 (102509999): signal transducer and activator of transcription 1-alpha/beta isoform X4 [K11220]
STAT2 (102510903): LOW QUALITY PROTEIN: signal transducer and activator of transcription 2 [K11221]
102516047: low affinity immunoglobulin gamma Fc region receptor II-b isoform X1 [K12560]
TGFB1 (102509937): transforming growth factor beta-1 proprotein isoform X1 [K13375]
TGFB2 (102505811): transforming growth factor beta-2 proprotein isoform X1 [K13376]
OSCAR (102515452): osteoclast-associated immunoglobulin-like receptor [K14377]
TREM2 (102522509): triggering receptor expressed on myeloid cells 2 [K14378]
ACP5 (102511157): tartrate-resistant acid phosphatase type 5 [K14379; EC 3.1.3.2]
FHL2 (102509533): four and a half LIM domains protein 2 [K14380]
SQSTM1 (102519914): sequestosome-1 [K14381]
NFATC2 (102521501): nuclear factor of activated T-cells, cytoplasmic 2 isoform X1 [K17332]
TMEM64 (102518449): transmembrane protein 64 [K26770]
